# NOD-like receptor signaling pathway - Chlorocebus sabaeus (green monkey)
KEGG pathway csab04621
Organism: Chlorocebus sabaeus (green monkey) (Eukaryotes > Animals > Mammals > Primates)
Genes are placed on KEGG's reference pathway by orthology. The organism may not use every step.
Class: Organismal Systems > Immune system

Specific families of pattern recognition receptors are responsible for detecting various pathogens and generating innate immune responses. The intracellular NOD-like receptor (NLR) family contains more than 20 members in mammals and plays a pivotal role in the recognition of intracellular ligands. NOD1 and NOD2, two prototypic NLRs, sense the cytosolic presence of the bacterial peptidoglycan fragments that escaped from endosomal compartments, driving the activation of NF-{kappa}B and MAPK, cytokine production and apoptosis. On the other hand, a different set of NLRs induces caspase-1 activation through the assembly of multiprotein complexes called inflammasomes. The activated of caspase-1 regulates maturation of the pro-inflammatory cytokines IL-1B, IL-18 and drives pyroptosis.

Interactions and regulation (reference wiring, genes placed by orthology)
SUGT1 activates NOD1.
NOD1 activates ATG16L1 and RIPK2.
ATG16L1 binds ATG5 and ATG12.
ATG16L1 activates GABARAPL1 group (GABARAPL1, GABARAPL2, GABARAP, MAP1LC3C, MAP1LC3B, MAP1LC3A, 103231198 [GABARAP], 103219881 [MAP1LC]).
ATG12 activates GABARAPL1 group.
ATG5 binds ATG12.
ATG5 activates GABARAPL1 group.
RIPK2 activates IKBKG.
IKBKG binds CHUK/IKBKB.
CHUK/IKBKB phosphorylates NFKBIA/NFKBIB.
NFKBIA/NFKBIB dissociates from NFKB1/RELA.
NFKB1/RELA activates IL1B, IL18, IL6, CXCL8, CXCL1 group (CXCL1, CXCL3, 103235792 [CXCL1_2_3], 103236682 [CXCL1_2_3]), 103242710 [CCL2], CCL5 and CAMP.
RIPK2 activates TAB1/TAB2/TAB3 and TRAF3.
TRAF3 activates IKBKE.
IKBKE binds TBK1 and TANK.
IKBKE activates IRF3/IRF7 by phosphorylation.
IRF3/IRF7 activates IFNA8 group (IFNA8, IFNA2, IFNB1, 103219366 [IFNA], 103219370 [IFNA], 103219372 [IFNA], 103219377 [IFNA], 103219378 [IFNA], 103219379 [IFNA], 103219381 [IFNA]).
TAB1/TAB2/TAB3 binds MAP3K7.
MAP3K7 activates CHUK/IKBKB, MAPK1/MAPK3, MAPK8/MAPK10/MAPK9 and MAPK13 group (MAPK13, MAPK14, MAPK11, MAPK12) by phosphorylation.
MAPK1/MAPK3 activates JUN by phosphorylation.
JUN activates IL1B, IL18, IL6, CXCL8, CXCL1 group, 103242710 [CCL2], CCL5 and CAMP.
MAPK13 group activates JUN by phosphorylation.
MAPK8/MAPK10/MAPK9 activates JUN by phosphorylation.
SHARPIN/RBCK1/RNF31 activates RIPK2 by ubiquitination.
XIAP activates RIPK2 by ubiquitination.
BIRC3/BIRC2 activates RIPK2 by ubiquitination.
CARD6 activates RIPK2.
TRIP6 activates RIPK2.
CARD9 activates RIPK2.
TRAF2/TRAF5/TRAF6 activates RIPK2.
TNFAIP3 activates RIPK2.
NOD2 activates MAVS.
MAVS activates TRAF3.
ERBIN inhibits NOD2.
NOD2 activates RIPK2, ATG12, ATG5 and ATG16L1.
NLRX1 inhibits MAVS.
ATP activates P2RX7.
CTSB activates NLRP3.
NLRP3 binds CARD8/103234965 [CARD8] and PYCARD.
PYCARD binds CASP1/103248363 [CASP1]/103248933 [CASP1].
BCL2 inhibits NLRP1.
NLRP1 binds PYCARD.
PYCARD activates CASP1/103248363 [CASP1]/103248933 [CASP1].
BCL2L1 inhibits NLRP1.
NOD2 activates NLRP1.
IRF9 binds STAT1/STAT2.
Calcium cation activates CASR/GPRC6A.
CASR/GPRC6A activates PLCB3 group (PLCB3, PLCB2, PLCB4, PLCB1).
PLCB3 group activates D-myo-Inositol 1,4,5-trisphosphate.
D-myo-Inositol 1,4,5-trisphosphate activates ITPR1/ITPR2/ITPR3.
ITPR1/ITPR2/ITPR3 activates Calcium cation.
Calcium cation activates NLRP3.
RNASEL activates DHX33.
DHX33 binds MAVS.
MAVS activates NLRP3 by binding.
MAVS binds MFN1/MFN2.
NEK7 activates NLRP3.
BRCC3 activates NLRP3.
GPSM3 inhibits NLRP3.
PYDC2 inhibits PYCARD.
CASP8 activates CASP1/103248363 [CASP1]/103248933 [CASP1].
CASP8 binds FADD.
103248368 [CASP12] inhibits CASP1/103248363 [CASP1]/103248933 [CASP1].
CARD16 inhibits CASP1/103248363 [CASP1]/103248933 [CASP1].
103248366 [CASP5] activates GSDMD.
GSDMD activates NLRP3.
CASP4 activates GSDMD.
TLR4 activates TICAM1 and MYD88.
TICAM1 activates IRF3/IRF7.
MYD88 activates IRAK4.
IRAK4 binds TRAF6.
IRAK4 activates IKBKG.
NFKBIA/NFKBIB activates NFKB1/RELA by dissociation.
NFKB1/RELA activates NLRP3.
TRAF6 binds IKBKG.
IFNA8 group activates IFNAR1/IFNAR2.
IFNAR1/IFNAR2 activates JAK1 and TYK2.
JAK1 binds TYK2.
JAK1 activates STAT1/STAT2.
NAMPT activates CYBB.
CYBB binds CYBA.
L-Homocysteine activates CYBB.
RIPK1/RIPK3 activates DNM1L.
TXNIP binds TXN/TXN2/103221232 [TXN].
TXNIP activates NLRP3.
SUGT1 activates NLRP3.
SUGT1 binds HSP90AB1/HSP90AA1/103236665 [HSP90A].
HSP90AB1/HSP90AA1/103236665 [HSP90A] binds NLRP3.
NLRP6 binds PYCARD.
Nitric oxide inhibits NLRP3.
IRGM inhibits NLRP3.
MEFV binds PSTPIP1.
MEFV inhibits PYCARD.
NAIP activates NLRC4.
NLRC4 binds PYCARD.
NLRP7 binds PYCARD.
NLRP12 binds PYCARD.
CASP1/103248363 [CASP1]/103248933 [CASP1] activates IL1B, IL18 and GSDMD.
NLRP12 inhibits NFKB1/RELA.
RHOA activates PKN1/PKN2.
IFI16 inhibits AIM2.
AIM2 binds PYCARD.
TP53BP1 inhibits AIM2.
PRKCD activates NLRC4 by phosphorylation.
IFI16 activates STING1.
STING1 activates TBK1.
TBK1 activates IRF3/IRF7 and NFKB1/RELA.
NFKB1/RELA activates IFNA8 group.
The complex of PKN1/PKN2 + YWHAE inhibits MEFV by phosphorylation.
MEFV binds PYCARD.
IFI16 binds PYCARD.
PSTPIP1 activates MEFV.

Genes
SUGT1 (103214484): SGT1 homolog, MIS12 kinetochore complex assembly cochaperone [K12795]
CARD6 (103215179): caspase recruitment domain family member 6 [K12797]
DEFA6 (103215301): defensin, alpha [K05230]
103215303: defensin, alpha [K05230]
DEFA1 (103215304): defensin alpha 1 [K05230]
DEFB4B (103215308): defensin beta 4B [K21100]
103215309: beta-defensin 103 [K23126]
CTSB (103215319): cathepsin B [K01363; EC 3.4.22.1]
IKBKB (103215686): inhibitor of nuclear factor kappa [K07209; EC 2.7.11.10]
VDAC3 (103215691): voltage dependent anion channel 3 [K15041]
MAPK8 (103215844): mitogen-activated protein kinase 8 [K04440; EC 2.7.11.24]
VDAC2 (103215964): voltage dependent anion channel 2 [K15040]
MCU (103216021): mitochondrial calcium uniporter [K20858]
CHUK (103216382): conserved helix-loop-helix ubiquitous kinase [K04467; EC 2.7.11.10]
IFNAR1 (103216875): interferon alpha and beta receptor subunit 1 [K05130]
IFNAR2 (103216889): interferon alpha and beta receptor subunit 2 [K05131]
TANK (103217178): TRAF family member associated NFKB activator [K12650]
STAT1 (103217529): signal transducer and activator of transcription 1 [K11220]
CASP8 (103217637): caspase 8 [K04398; EC 3.4.22.61]
ATG16L1 (103218104): autophagy related 16 like 1 [K17890]
GABARAPL1 (103218578): GABA type [K08341]
ITPR2 (103218776): inositol 1,4,5-trisphosphate receptor type 2 [K04959]
DNM1L (103218837): dynamin 1 like [K17065; EC 3.6.5.5]
TLR4 (103218937): toll like receptor 4 [K10160]
TXN (103219027): thioredoxin [K03671]
103219366: interferon alpha-1/13-like [K05414]
IFNA8 (103219367): interferon alpha 8 [K05414]
IFNA2 (103219368): interferon alpha 2 [K05414]
103219370: interferon alpha-1/13 [K05414]
103219372: interferon alpha-6 [K05414]
103219377: interferon alpha-14 [K05414]
103219378: interferon alpha-4-like [K05414]
103219379: interferon alpha-4 [K05414]
103219381: interferon alpha-17-like [K05414]
IFNB1 (103219383): interferon beta 1 [K05415]
TRPM2 (103219813): transient receptor potential cation channel subfamily M member 2 [K04977; EC 3.6.1.13]
103219881: microtubule-associated proteins 1A/1B light chain 3B [K10435]
ANTXR1 (103220113): anthrax toxin receptor 1 [K20909]
NLRC4 (103220528): NLR family CARD domain containing 4 [K12805]
MYD88 (103221064): myeloid differentiation primary response 88 [K04729]
MFN1 (103221210): mitofusin 1 [K21356; EC 3.6.5.-]
103221232: thioredoxin [K03671]
HSP90AB1 (103221436): heat shock protein 90 alpha family class [K04079]
MAPK13 (103221595): mitogen-activated protein kinase 13 [K04441; EC 2.7.11.24]
MAPK14 (103221596): mitogen-activated protein kinase 14 [K04441; EC 2.7.11.24]
ITPR3 (103221654): inositol 1,4,5-trisphosphate receptor type 3 [K04960]
GPSM3 (103221707): G-protein signaling modulator 3 [K15838]
RIPK1 (103222283): receptor interacting serine/threonine kinase 1 [K02861; EC 2.7.11.1]
ERBIN (103222413): erbb2 interacting protein [K12796]
MAPK1 (103222941): mitogen-activated protein kinase 1 [K04371; EC 2.7.11.24]
TXN2 (103223247): thioredoxin 2 [K03671]
TAB1 (103223342): TGF-beta activated kinase 1 (MAP3K7) binding protein 1 [K04403]
MAPK11 (103223551): mitogen-activated protein kinase 11 [K04441; EC 2.7.11.24]
MAPK12 (103223553): mitogen-activated protein kinase 12 [K04441; EC 2.7.11.24]
AIM2 (103223764): absent in melanoma 2 [K12966]
IFI16 (103223767): interferon gamma inducible protein 16 [K20914]
TXNIP (103224057): thioredoxin interacting protein [K20910]
103224469: guanylate-binding protein 1/3/4/7 [K20899]
GBP7 (103224473): guanylate binding protein 7 [K20899]
GBP2 (103224476): guanylate binding protein 2 [K20897]
103224478: guanylate-binding protein 1/3/4/7 [K20899]
GBP3 (103224480): guanylate binding protein 3 [K20899]
PKN2 (103224486): protein kinase N2 [K23691; EC 2.7.11.13]
JAK1 (103224682): Janus kinase 1 [K11217; EC 2.7.10.2]
JUN (103224726): Jun proto-oncogene, AP-1 transcription factor subunit [K04448]
NAIP (103225132): NLR family apoptosis inhibitory protein [K12807]
MFN2 (103225593): mitofusin 2 [K06030; EC 3.6.5.-]
IRF7 (103226003): interferon regulatory factor 7 [K09447]
NOD1 (103226280): nucleotide binding oligomerization domain containing 1 [K08727]
IL6 (103226390): interleukin 6 [K05405]
NAMPT (103226706): nicotinamide phosphoribosyltransferase [K03462; EC 2.4.2.12]
MEFV (103227338): MEFV, pyrin innate immunity regulator [K12803]
RELA (103227364): RELA proto-oncogene, NF-kB subunit [K04735]
CAMP (103227575): cathelicidin antimicrobial peptide [K13916]
RHOA (103227629): ras homolog family member [K04513]
PRKCD (103227755): protein kinase C delta [K06068; EC 2.7.11.13]
ITPR1 (103227941): inositol 1,4,5-trisphosphate receptor type 1 [K04958]
CASR (103228191): calcium sensing receptor [K04612]
IRF9 (103228710): interferon regulatory factor 9 [K04693]
RNF31 (103228711): ring finger protein 31 [K11974; EC 2.3.2.31]
RIPK3 (103228724): receptor interacting serine/threonine kinase 3 [K08847; EC 2.7.11.1]
NFKBIA (103228823): NFKB inhibitor alpha [K04734]
HSP90AA1 (103229726): heat shock protein 90 alpha family class [K04079]
TRAF3 (103229744): TNF receptor associated factor 3 [K03174]
TRAF5 (103230138): TNF receptor associated factor 5 [K09849]
IKBKE (103230198): inhibitor of nuclear factor kappa B kinase subunit epsilon [K07211; EC 2.7.11.10]
NEK7 (103230368): NIMA related kinase 7 [K20876; EC 2.7.11.34]
RNASEL (103230468): ribonuclease L [K01165]
MAPK3 (103230532): mitogen-activated protein kinase 3 [K04371; EC 2.7.11.24]
MAP1LC3C (103230861): microtubule associated protein 1 light chain 3 gamma [K10435]
NLRP3 (103230928): NLR family pyrin domain containing 3 [K12800]
103231198: gamma-aminobutyric acid receptor-associated protein-like 3 [K08341]
PYCARD (103231357): apoptosis-associated speck-like protein containing a CARD [K12799]
TAB3 (103231769): TGF-beta activated kinase 1/MAP3K7 binding protein 3 [K12793]
NOD2 (103232735): nucleotide binding oligomerization domain containing 2 [K10165]
IKBKG (103232832): inhibitor of nuclear factor kappa [K07210]
BRCC3 (103232856): BRCA1/BRCA2-containing complex subunit 3 [K11864; EC 3.4.19.-]
PLCB3 (103233299): phospholipase [K05858; EC 3.1.4.11]
GABARAPL2 (103233317): GABA type [K08341]
MAP1LC3B (103233426): microtubule associated protein 1 light chain 3 beta [K10435]
CYBA (103233451): cytochrome b-245 light chain [K08009]
TICAM1 (103233731): toll like receptor adaptor molecule 1 [K05842]
PKN1 (103234039): protein kinase N1 [K06071; EC 2.7.11.13]
TYK2 (103234360): tyrosine kinase 2 [K11219; EC 2.7.10.2]
NFKBIB (103234643): NFKB inhibitor beta [K02581]
CARD8 (103234962): caspase recruitment domain family member 8 [K12801]
103234965: caspase recruitment domain-containing protein 8 [K12801]
IRF3 (103235050): interferon regulatory factor 3 [K05411]
NLRP12 (103235229): NLR family pyrin domain containing 12 [K20865]
NLRP7 (103235284): NLR family pyrin domain containing 7 [K20864]
CXCL8 (103235786): C-X-C motif chemokine ligand 8 [K10030]
CXCL1 (103235789): C-X-C motif chemokine ligand 1 [K05505]
103235792: growth-regulated protein homolog gamma-like [K05505]
CXCL3 (103235798): C-X-C motif chemokine ligand 3 [K05505]
ANTXR2 (103235864): anthrax toxin receptor 2 [K20909]
MAPK10 (103235918): mitogen-activated protein kinase 10 [K04440; EC 2.7.11.24]
NFKB1 (103236047): nuclear factor kappa [K02580]
103236665: heat shock protein HSP 90-alpha-like [K04079]
103236682: growth-regulated alpha protein-like [K05505]
RIPK2 (103237096): receptor interacting serine/threonine kinase 2 [K08846; EC 2.7.11.1]
TRAF6 (103237554): TNF receptor associated factor 6 [K03175; EC 2.3.2.27]
GSDMD (103237567): gasdermin D [K20917]
SHARPIN (103237608): SHANK associated RH domain interactor [K20894]
IRAK4 (103238180): interleukin 1 receptor associated kinase 4 [K04733; EC 2.7.11.1]
STAT2 (103238525): signal transducer and activator of transcription 2 [K11221]
TBK1 (103238638): TANK binding kinase 1 [K05410; EC 2.7.11.10]
OAS1 (103239154): 2'-5'-oligoadenylate synthetase 1 [K14216; EC 2.7.7.84]
OAS3 (103239155): 2'-5'-oligoadenylate synthetase 3 [K14216; EC 2.7.7.84]
OAS2 (103239156): 2'-5'-oligoadenylate synthetase 2 [K14216; EC 2.7.7.84]
P2RX7 (103239277): purinergic receptor P2X 7 [K05220]
TRAF2 (103239600): TNF receptor associated factor 2 [K03173; EC 2.3.2.27]
CARD9 (103239631): caspase recruitment domain family member 9 [K12794]
MAP3K7 (103240115): mitogen-activated protein kinase kinase kinase 7 [K04427; EC 2.7.11.25]
TAB2 (103240159): TGF-beta activated kinase 1/MAP3K7 binding protein 2 [K04404]
TNFAIP3 (103240296): TNF alpha induced protein 3 [K11859; EC 3.4.19.12]
GPRC6A (103240498): G protein-coupled receptor class C group 6 member A [K04622]
ATG5 (103240649): autophagy related 5 [K08339]
IL1B (103241278): interleukin 1 beta [K04519]
NLRP6 (103241743): NLR family pyrin domain containing 6 [K20863]
PYDC2 (103241912): pyrin domain containing 2 [K20911]
YWHAE (103242121): tyrosine 3-monooxygenase/tryptophan 5-monooxygenase activation protein epsilon [K06630]
NLRP1 (103242241): NLR family pyrin domain containing 1 [K12798]
GABARAP (103242281): GABA type [K08341]
TRPV2 (103242446): transient receptor potential cation channel subfamily V member 2 [K04971]
DHX33 (103242555): DEAH-box helicase 33 [K17820; EC 5.6.2.6]
103242710: C-C motif chemokine 2 [K14624]
CCL5 (103242750): C-C motif chemokine ligand 5 [K12499]
BCL2 (103244166): BCL2, apoptosis regulator [K02161]
ATG12 (103244369): autophagy related 12 [K08336]
VDAC1 (103244541): voltage dependent anion channel 1 [K05862]
STING1 (103244640): transmembrane protein 173 [K12654]
MAPK9 (103245120): mitogen-activated protein kinase 9 [K04440; EC 2.7.11.24]
IRGM (103245185): immunity related GTPase M [K14139; EC 3.6.5.-]
PSTPIP1 (103245274): proline-serine-threonine phosphatase interacting protein 1 [K12804]
TRPM7 (103245635): transient receptor potential cation channel subfamily M member 7 [K04982; EC 2.7.11.1]
TP53BP1 (103245740): tumor protein p53 binding protein 1 [K20915]
FADD (103245758): Fas associated via death domain [K02373]
PLCB2 (103245842): phospholipase [K05858; EC 3.1.4.11]
PLCB4 (103246591): phospholipase [K05858; EC 3.1.4.11]
PLCB1 (103246657): phospholipase [K05858; EC 3.1.4.11]
TRIP6 (103246715): thyroid hormone receptor interactor 6 [K12792]
103247085: defensin, alpha [K05230]
103247087: defensin, alpha [K05230]
XIAP (103247375): X-linked inhibitor of apoptosis [K04725; EC 2.3.2.27]
CYBB (103247465): cytochrome b-245 heavy chain [K21421; EC 1.-.-.-]
MAVS (103247611): mitochondrial antiviral signaling protein [K12648]
RBCK1 (103247827): RANBP2-type and C3HC4-type zinc finger containing 1 [K10630; EC 2.3.2.31]
BCL2L1 (103248011): BCL2 like 1 [K04570]
PANX1 (103248248): pannexin 1 [K03443]
BIRC3 (103248332): baculoviral IAP repeat containing 3 [K16060]
BIRC2 (103248333): baculoviral IAP repeat containing 2 [K16060]
103248363: caspase-1-like [K01370; EC 3.4.22.36]
CARD16 (103248364): caspase recruitment domain family member 16 [K12806]
CASP1 (103248365): caspase 1 [K01370; EC 3.4.22.36]
103248366: caspase-5-like [K04395; EC 3.4.22.58]
CASP4 (103248367): caspase 4 [K04394; EC 3.4.22.57, 3.4.22.64]
103248368: caspase-12 [K04741; EC 3.4.22.-]
IL18 (103248464): interleukin 18 [K05482]
NLRX1 (103248628): NLR family member X1 [K12653]
MAP1LC3A (103248775): microtubule associated protein 1 light chain 3 alpha [K10435]
103248933: caspase-1-like [K01370; EC 3.4.22.36]

Compounds on the reference map, across all species
ATP; Calcium cation; L-Homocysteine; Potassium cation; Nitric oxide; D-myo-Inositol 1,4,5-trisphosphate

Related pathways
MAPK signaling pathway; NF-kappa B signaling pathway; Autophagy - animal; Toll-like receptor signaling pathway
